2714353.3 (emmamglass/ProbioticsAndWomensHealth), a genome-scale metabolic model of Vescimonas fastidiosa: subsystems with one or two reactions
The model file names no subsystems; reactions are grouped by the subsystem or pathway that their identifiers have in BiGG, VMH, KEGG or MetaCyc, so a group may be only a fragment of its pathway.
Identifiers like dwd:DSCW_59060 are KEGG genes, often of other species, which seem to stand in for this genome's matching genes.

Biosynthesis of unsaturated fatty acids
1. rxn07573 (rxn07573_c), EC 1.1.1.-
   3-Oxostearoyl-CoA + NADPH + H+ <-> 3-Hydroxystearoyl-CoA + NADP  (cytosol)
   Genes: dwd:DSCW_59060 or beo:BEH_23915 or obj:EIO64_06690

Chloroalkane and chloroalkene degradation
1. cis-3-Chloro-2-propene-1-ol:NAD+ oxidoreductase (rxn14089_c), EC 1.1.1.1
   NAD + cis-3-Chloro-2-propene-1-ol <-> NADH + cis-3-Chloroallyl aldehyde + H+  (cytosol)
   Genes: bsj:UP17_09130 or dor:Desor_4312 or pat:Patl_0425
2. Reduced Ferredoxin:Acetylene Oxidoreductase (Atp-Hydrolysing) (rxn06926_c), EC 1.18.6.1
   Ethyne + H2O + ATP + H+ + Reducedferredoxin <-> Ethylene + ADP + Phosphate + Oxidizedferredoxin  (cytosol)
   Genes: cbol:CGC65_09530 or ree:electrica_03292

Naphthalene degradation
1. Alcohol:Nad+ Oxidoreductase (rxn31891_c), EC 1.1.1.1
   (2-Naphthyl)methanol + NAD <-> 2-Naphthaldehyde + NADH + H+  (cytosol)
   Genes: bsj:UP17_09130 or dor:Desor_4312 or pat:Patl_0425
2. 1-Hydroxymethylnaphthalene:Nad+ Oxidoreductase (rxn04726_c), EC 1.1.1.1
   1-Naphthalenemethanol + NAD <-> 1-Naphthaldehyde + NADH + H+  (cytosol)
   Genes: bsj:UP17_09130 or dor:Desor_4312 or pat:Patl_0425

pyruvate fermentation to acetate and lactate I
1. Pyruvate Dehydrogenase (rxn30418_c), EC 1.2.1.-, 1.2.1.M10, 1.2.4.1
   CoA + NAD + Pyruvate <-> Acetyl-CoA + NADH + CO2  (cytosol)
   Genes: lwd:JCM16777_0427 or sta:STHERM_c17700 or obj:EIO64_11525 or dpi:BN4_20348 or mbj:KQ51_01073 or obj:EIO64_11530 or ova:OBV_38920 or mox:DAMO_1597

acetyl-CoA fermentation to butanoate II
1. (S)-3-Hydroxybutanoyl-CoA:NADP+ oxidoreductase (rxn03861_c), EC 1.1.1.157, 1.1.1.36
   3-Hydroxybutanoyl-CoA + NADP <-> Acetoacetyl-CoA + NADPH + H+  (cytosol)
   Genes: ova:OBV_16230

Streptomycin biosynthesis
1. Hexokinase (rxn34232_c), EC 2.7.1.1, 2.7.1.2
   D-Glucose + ATP <-> D-glucose-6-phosphate + ADP + H+  (cytosol)
   Genes: sbr:SY1_10090 or ova:OBV_20790 or aza:AZKH_2682 or pdx:Psed_4402
2. myo-Inositol:NAD+ 2-oxidoreductase (rxn00879_c), EC 1.1.1.18
   L-Inositol + NAD <-> 2-Inosose + NADH + H+  (cytosol)
   Genes: pow:IJ21_27580

Butirosin and neomycin biosynthesis
1. FMNH2:NAD+ oxidoreductase (rxn03974_c), EC 1.5.1.-, 1.5.1.29, 1.5.1.39
   FMNH2 + NAD <-> FMN + NADH + H+  (cytosol)
   Genes: nir:NSED_03660
2. FMN reductase (rxn13939_c), EC 1.5.1.-, 1.5.1.29, 1.5.1.38
   NADPH + FMN + H+ <-> NADP + FMNH2  (cytosol)
   Genes: nir:NSED_03660

Lipoic acid metabolism
1. ATP:lipoate adenylyltransferase (rxn15699_c), EC 2.7.7.63
   (R)-Lipoic acid + ATP -> PPi + Lipoyl-AMP  (cytosol)
   Genes: dpm:FNV33_03095 or ntr:B0W44_06895 or ova:OBV_21270
2. rxn07585 (rxn07585_c), EC 2.7.7.63
   Lipoyl-AMP + Apoprotein <-> Protein N6-(lipoyl)lysine + AMP + 2 H+  (cytosol)
   Genes: dpm:FNV33_03095 or ntr:B0W44_06895 or ova:OBV_21270

D-Alanine metabolism
1. ALAR (rxn38030_c), EC 5.1.1.1
   L-Alanine <-> D-Alanine  (cytosol)
   Genes: eel:EUBELI_20375
2. ALAALAr (rxn38070_c), EC 6.3.2.4
   ATP + 2 D-Alanine -> Ala-Ala + ADP + Phosphate + H+  (cytosol)
   Genes: ova:OBV_22500

fatty acid beta-oxidation II (peroxisome)
1. Acyl-Coa Oxidase (rxn35693_c), EC 1.3.3.6
   O2 + Hexanoyl-CoA -> H2O2 + (2E)-Hexenoyl-CoA  (cytosol)
   Genes: obj:EIO64_16230 or fnu:FN1424

molybdenum cofactor biosynthesis
1. Adenylyl-Molybdopterin:Molybdate Molybdate Transferase (Amp-Forming) (rxn16583_c), EC 2.10.1.1
   Molybdate + 5'-O-{[({[(5aR,8R,9aR)-2-amino-4-oxo-6-sulfanyl-7-sulfido-3,5,5a,8,9a,10-hexahydro-4H-pyrano[3,2-g]pteridin-8-yl]methoxy}phosphinato)oxy]phosphinato}adenosine + H+ <-> Mo-molybdopterin + H2O + AMP  (cytosol)
   Genes: iva:Isova_2221 or stha:NCTC11429_03977 or aai:AARI_04680

Limonene and pinene degradation
1. Perillyl-alcohol:NAD+ oxidoreductase (rxn02772_c), EC 1.1.1.144
   Perillyl alcohol + NAD <-> Perillaldehyde + NADH + H+  (cytosol)
   Genes: ag:AAC25032
2. 4-isopropenyl-7-methyloxepan-2-one lactonohydrolase (rxn14136_c), EC 3.1.1.83
   (4S,7R)-4-Isopropenyl-7-methyl-2-oxo-oxepanone + H2O -> (3S)-6-Hydroxy-3-isopropenyl-heptanoate + H+  (cytosol)
   Genes: kphy:AOZ06_24390 or lmoi:VV02_08280

beta-Alanine metabolism
1. Malonyl-CoA Decarboxylase (rxn32740_c), EC 4.1.1.9
   Malonyl-CoA + H+ -> CO2 + Acetyl-CoA  (cytosol)
   Genes: sme:SMa0151

Steroid degradation
1. Cholesterol:Nad+ 3-Oxidoreductase (rxn16758_c), EC 1.1.1.145, 5.3.3.1
   Cholesterol + NAD <-> Cholestenone + NADH + H+  (cytosol)
   Genes: kbs:EPA93_33540

Caprolactam degradation
1. epsilon-Caprolactone lactonohydrolase (rxn02663_c), EC 3.1.1.-, 3.1.1.17
   2-Oxepanone + H2O -> 6-Hydroxyhexanoate + H+  (cytosol)
   Genes: kphy:AOZ06_24390 or lmoi:VV02_08280

S-methyl-5'-thioadenosine degradation III
1. S-Methyl-5'-Thioadenosine Amidohydrolase (rxn16503_c), EC 3.5.4.31
   5-Methylthioadenosine + H2O + H+ <-> 5'-Deoxy-5'-methylthioinosine + NH3  (cytosol)
   Genes: halo:BWR19_16190 or barc:AOA65_0827

Biosynthesis of vancomycin group antibiotics
1. rxn04482 (rxn04482_c)
   (S)-4-Hydroxymandelate + FMN <-> 4-Hydroxybenzoylformate + FMNH2  (cytosol)
   Genes: csci:HDCHBGLK_02317

Polyketide sugar unit biosynthesis
1. S-Adenosyl-L-Methionine:Dtdp-3-Amino-3,4,6-Trideoxy-Alpha-D-Glucopyranose 3-N,N-Dimethyltransferase (rxn03814_c), EC 2.1.1.234
   dTDP-3-amino-3,4,6-trideoxy-alpha-D-glucose + 2 S-Adenosyl-L-methionine -> dTDP-alpha-D-desosamine + 2 S-Adenosyl-homocysteine + 2 H+  (cytosol)
   Genes: ams:AMIS_50600
2. Dtdp-3-Amino-3,4,6-Trideoxy-D-Glucose:2-Oxoglutarate Aminotransferase (rxn04288_c), EC 2.6.1.-
   dTDP-3-oxo-4,6-dideoxy-D-glucose + L-Glutamate <-> dTDP-3-amino-3,4,6-trideoxy-D-glucose + 2-Oxoglutarate  (cytosol)
   Genes: ag:AAC68680

Atrazine degradation
1. 4-(Ethylamino)-2-Hydroxy-6-(Isopropylamino)-1,3,5-Triazine Ethylaminohydrolase (rxn03845_c), EC 3.5.4.43, 3.5.99.3
   Hydroxyatrazine + H2O + H+ <-> N-Isopropylammelide + Ethylamine  (cytosol)
   Genes: csh:Closa_1628 or ssm:Spirs_1220
2. 4-(Ethylamino)-2-Hydroxy-6-(Isopropylamino)-1,3,5-Triazine Ethylaminohydrolase (rxn07177_c), EC 3.5.99.3
   2-Chloro-4-hydroxy-6-amino-1,3,5-triazine + H2O <-> Ammelide + H+ + Cl-  (cytosol)
   Genes: csh:Closa_1628 or ssm:Spirs_1220

Chlorocyclohexane and chlorobenzene degradation
1. Chloroacetic acid halidohydrolase (rxn03599_c), EC 3.8.1.2, 3.8.1.3
   Chloroacetic acid + H2O <-> Glycolate + H+ + Cl-  (cytosol)
   Genes: tgy:X802_07435 or obj:EIO64_00945

superpathway of cytosolic glycolysis (plants), pyruvate dehydrogenase and TCA cycle
1. 2-Oxoglutarate dehydrogenase complex (rxn17745_c), EC 1.2.1.M9, 1.2.4.2, 1.8.1.4
   NAD + CoA + 2-Oxoglutarate <-> NADH + CO2 + Succinyl-CoA  (cytosol)
   Genes: obj:EIO64_11530 or ova:OBV_38920

Biosynthesis of ansamycins
1. 1-deoxy-1-imino-D-erythrose 4-phosphate synthase (rxn38499_c), EC 2.2.1.1
   ribose-5-phosphate + Aminofructose 6-phosphate <-> Iminoerythrose 4-phosphate + Sedoheptulose7-phosphate  (cytosol)
   Genes: ova:OBV_37260 or ova:OBV_37250 or apv:Apar_0129

Carbon fixation in photosynthetic organisms
1. Transketolase, Putative (rxn31366_c), EC 2.2.1.1
   D-fructose-6-phosphate + Glyceraldehyde3-phosphate <-> D-Xylulose5-phosphate + D-Erythrose4-phosphate  (cytosol)
   Genes: ova:OBV_37260 or ova:OBV_37250 or apv:Apar_0129
2. Sedoheptulose 1,7-Bisphosphate D-Glyceraldehyde-3-Phosphate-Lyase (rxn31868_c), EC 4.1.2.-, 4.1.2.13
   Glycerone-phosphate + D-Erythrose4-phosphate <-> Sedoheptulose 1,7-bisphosphate  (cytosol)
   Genes: ibu:IB211_01811c

base-degraded thiamine salvage
1. 4-amino-5-aminomethyl-2-methylpyrimidine aminohydrolase (rxn16839_c), EC 3.5.99.2
   NH3 + Toxopyrimidine -> (4-amino-2-methylpyrimidin-5-yl)methanaminium + H2O + H+  (cytosol)
   Genes: obj:EIO64_01180

Fatty acid elongation
1. Acetyl-Coa C-Acyltransferase, Putative / 3-Ketoacyl-Coa Thiolase, Putative (rxn19980_c), EC 2.3.1.16, 2.3.1.9
   Acetyl-CoA + Butyryl-CoA <-> 3-Oxohexanoyl-CoA + CoA  (cytosol)
   Genes: ova:OBV_02900

Glycosphingolipid biosynthesis - ganglio series
1. N-Acetyl-D-galactosaminyl-(N-acetylneuraminyl)-D-galactosyl-D- glucosylceramide N-acetylhexosaminohydrolase (rxn15478_c), EC 3.2.1.52
   GM2 + H2O <-> N-Acetyl-beta-D-galactosamine + GM3  (cytosol)
   Genes: erm:EYR00_13495

dTDP-3-acetamido-alpha-D-fucose biosynthesis
1. acetyl-CoA:dTDP-3-amino-3,6-dideoxy-alpha-D-galactopyranose 3-N-acetyltransferase (rxn16713_c), EC 2.3.1.197
   dTDP-3-amino-3,6-dideoxy-alpha-D-galactopyranose + Acetyl-CoA -> dTDP-3-N-acetyl-alpha-D-fucosamine + CoA + H+  (cytosol)
   Genes: ag:AAS55721

Sphingolipid metabolism
1. Sulfatide sulfohydrolase (rxn06798_c), EC 3.1.6.1, 3.1.6.8
   Sulfatide + H2O <-> Cerebroside + Sulfate + H+  (cytosol)
   Genes: vir:X953_15095
2. R06099 (rxn15402_c), EC 3.2.1.23
   LacCer + H2O <-> alpha-D-Galactose + Glucocerebroside  (cytosol)
   Genes: abas:ACPOL_3285

Retinol metabolism
1. Retinol Dehydrogenase (rxn32074_c), EC 1.1.1.1, 1.1.1.105
   Retinol + NAD <-> Retinal + NADH + H+  (cytosol)
   Genes: pat:Patl_0425

superpathway of seleno-compound metabolism
1. O3-Acetyl-L-serine acetate-lyase (adding hydrogen sulfide) (rxn35480_c), EC 2.5.1.47
   O-Acetyl-L-serine + Selenide <-> Selenocysteine + Acetate  (cytosol)
   Genes: ova:OBV_28290 or bprs:CK3_18200

Synthesis and degradation of ketone bodies
1. 3-Hydroxybutanoate:Nad+ Oxidoreductase, Glyoxysome (rxn34633_c), EC 1.1.1.30
   (R)-3-Hydroxybutanoate + NAD <-> NADH + H+ + Acetoacetate  (cytosol)
   Genes: rpne:NCTC8284_03602

glycerol degradation V
1. Phosphoenolpyruvate:glycerone phosphotransferase (rxn00745_c), EC 2.7.1.121
   Glycerone + Phosphoenolpyruvate -> Pyruvate + Glycerone-phosphate  (cytosol)
   Genes: lse:F1C12_01535

Phosphonate and phosphinate metabolism
1. acetyl-CoA:demethylphosphinothricin N-acetyltransferase (rxn14043_c), EC 2.3.1.-, 2.3.1.183
   Demethylphosphinothricin + Acetyl-CoA <-> N-Adpt + CoA + H+  (cytosol)
   Genes: sxi:SXIM_43020

lactose degradation II
1. 3-Ketolactose Hydrolase (rxn38162_c), EC 3.2.1.23
   3-Ketolactose + H2O <-> 3-Keto-beta-D-galactose + beta-D-Glucose  (cytosol)
   Genes: abas:ACPOL_3285

Taurine and hypotaurine metabolism
1. Acetate Kinase (Ec:2.7.2.1) (rxn34299_c), EC 2.7.2.15
   ATP + Acetate <-> Acetylphosphate + ADP  (cytosol)
   Genes: thk:CCZ27_18145
2. Acetyl-Coa:Phosphate Acetyltransferase (rxn34298_c), EC 2.3.1.8
   Phosphate + Acetyl-CoA <-> CoA + Acetylphosphate  (cytosol)
   Genes: rus:RBI_I00814

D-Arginine and D-ornithine metabolism
1. Ornithine Racemase (rxn00472_c), EC 5.1.1.10, 5.1.1.12, 5.1.1.9
   Ornithine <-> D-Ornithine  (cytosol)
   Genes: amic:Ami3637_09675

cyanate degradation
1. Carbonic acid hydro-lyase (rxn37640_c), EC 4.2.1.1
   H+ + H2CO3 <-> H2O + CO2  (cytosol)
   Genes: shi:Shel_09780

Styrene degradation
1. Acrylamidase (rxn38278_c), EC 3.5.1.4
   Acrylamide + H2O -> Acrylate + NH3  (cytosol)
   Genes: lagg:B0E33_10030

4-hydroxyphenylacetate degradation
1. 4-Hydroxy-2-Oxo-Heptandioate Succinate Semialdehyde-Lyase (Pyruvate-Forming) (rxn01202_c), EC 4.1.2.-, 4.1.2.52
   4-Hydroxy-2-ketopimelate <-> Pyruvate + 4-Oxobutanoate  (cytosol)
   Genes: taj:C1A40_08415

nitrate reduction V (assimilatory)
1. Nitrite reductase (NAD(P)H) (rxn26394_c), EC 1.7.1.4
   3 NADH-P-OR-NOP + 4 H+ + Nitrite <-> 3 NAD(P)+ + 2 H2O + NH3  (cytosol)

nitrite-dependent anaerobic methane oxidation
1. R09996 (rxn16842_c)
   2 NO <-> O2 + N2  (cytosol)

nitrate reduction I (denitrification)
1. Trans-Rxn0-239.Cp (rxn09004_c)
   Nitrate [extracellular] + Nitrite [extracellular] <-> Nitrite [cytosol] + Nitrate [cytosol]

L-isoleucine biosynthesis II
1. rxn43048_c, EC 1.1.1.383
   2,3-Dihydroxy-3-methylvalerate + NAD(P)+ <-> H+ + 2-Aceto-2-hydroxybutanoate + NADH-P-OR-NOP  (cytosol)

L-lysine fermentation to acetate and butanoate
1. R125-RXN (rxn20665_c), EC 2.3.1.247
   Acetyl-CoA + (S)-5-Amino-3-oxohexanoate <-> Acetoacetate + 3-Aminobutanoyl-CoA  (cytosol)

iron reduction and absorption
1. RXN-9458.ce (rxn25583_c)
   2 Fe2+ [extracellular] <-> 2 Fe2+ [cytosol]

nitrogen fixation II (flavodoxin)
1. Reduced Flavodoxin:Dinitrogen Oxidoreductase (Atp-Hydrolysing) (rxn20288_c), EC 1.19.6.1
   H2O + ATP + 7 H+ + N2 + 6 Reduced-flavodoxins <-> ADP + Phosphate + 2 NH3 + 6 Oxidized-flavodoxins  (cytosol)

archaetidylserine and archaetidylethanolamine biosynthesis
1. rxn46348_c, EC 1.3.1.101
   (2S)-2,3-bis{[(3R,7R,11R)-3,7,11,15-tetramethylhexadecyl]oxy}propyl phosphate + 8 NAD(P)+ <-> 2,3-Bis-O-(geranylgeranyl)glycerol 1-phosphate + 8 H+ + 8 NADH-P-OR-NOP  (cytosol)
2. rxn45744_c
   16 Oxidized-ferredoxins + (2S)-2,3-bis{[(3R,7R,11R)-3,7,11,15-tetramethylhexadecyl]oxy}propyl phosphate <-> 16 H+ + 2,3-Bis-O-(geranylgeranyl)glycerol 1-phosphate + 16 Reduced-ferredoxins  (cytosol)